# beta-Alanine metabolism - Amycolatopsis cynarae
KEGG pathway acyn00410
Organism: Amycolatopsis cynarae (Prokaryotes > Bacteria > Actinomycetota > Amycolatopsis)
Derived from the reference map by orthology, which does not show that the pathway is active here.
Only part of this genome's gene assignments is listed here.
Class: Metabolism > Metabolism of other amino acids

[Reactions]
* Propenoyl-CoA <=> 3-Hydroxypropionyl-CoA. 3-Hydroxypropionyl-CoA <=> Propenoyl-CoA + H2O (R03045, EC 4.2.1.17). Catalysed by 3-hydroxyacyl-CoA dehydrogenase / enoyl-CoA hydratase / 3-hydroxybutyryl-CoA epimerase: ORV05_03195.
* 3-Oxopropanoate => Acetyl-CoA. 3-Oxopropanoate + CoA + NAD+ <=> Acetyl-CoA + CO2 + NADH + H+ (R00705, EC 1.2.1.18, 1.2.1.27). Catalysed by malonate-semialdehyde dehydrogenase (acetylating) / methylmalonate-semialdehyde dehydrogenase: ORV05_23915.
* 3-Oxopropanoate => Acetyl-CoA. 3-Oxopropanoate + CoA + NADP+ <=> Acetyl-CoA + CO2 + NADPH + H+ (R00706, EC 1.2.1.18). Catalysed by malonate-semialdehyde dehydrogenase (acetylating) / methylmalonate-semialdehyde dehydrogenase: ORV05_23915.
* beta-Alanine => Pantothenate. ATP + (R)-Pantoate + beta-Alanine <=> AMP + Diphosphate + Pantothenate (R02473, EC 6.3.2.1). Catalysed by pantoate--beta-alanine ligase: panC (ORV05_35630).
* L-Aspartate => beta-Alanine. L-Aspartate <=> beta-Alanine + CO2 (R00489, EC 4.1.1.11). Catalysed by aspartate 1-decarboxylase: ORV05_35635.
* 5,6-Dihydrouracil <=> 3-Ureidopropionate. 5,6-Dihydrouracil + H2O <=> 3-Ureidopropionate (R02269, EC 3.5.2.2). Catalysed by dihydropyrimidinase: hydA (ORV05_23945).
* 3-Aminopropanal => beta-Alanine. 3-Aminopropanal + NAD+ + H2O <=> beta-Alanine + NADH + H+ (R00904, EC 1.2.1.3). Catalysed by aldehyde dehydrogenase (NAD+): ORV05_08050, ORV05_29365.
* 4-Aminobutyraldehyde => 4-Aminobutanoate. 4-Aminobutyraldehyde + NAD+ + H2O <=> 4-Aminobutanoate + NADH + H+ (R02549, EC 1.2.1.3). Catalysed by aldehyde dehydrogenase (NAD+): ORV05_08050, ORV05_29365.
